Organism: Thiorhodococcus drewsii AZ1. Proteins placed by automatic annotation (unreviewed entries).

Sub-pathway: GDP-alpha-D-mannose from alpha-D-mannose 1-phosphate (GTP route)
Step 1 of 1: mannose-1-phosphate guanylyltransferase (EC 2.7.7.13). Genes: ThidrDRAFT_4084 (G2E721)
  alpha-D-mannose 1-phosphate + GTP + H(+) = GDP-alpha-D-mannose + diphosphate [RHEA:15229]

Pathway: GDP-alpha-D-mannose biosynthesis (nucleotide-sugar biosynthesis) in Thiorhodococcus drewsii AZ1.
